Tyrosine, Tryptophan, and Phenylalanine Metabolism in Treponema maltophilum ATCC 51939
Subsystem of EMBL GEMs Treponema maltophilum ATCC 51939, a genome-scale metabolic model of Treponema maltophilum ATCC 51939. It holds 15 reactions and 13 genes.
The model file names no subsystems; reactions are grouped by the subsystem or pathway that their identifiers have in BiGG, VMH, KEGG or MetaCyc, so a group may be only a fragment of its pathway.

reaction | equation | compartment | EC | gene rule | PMID
DDPA: 3-deoxy-D-arabino-heptulosonate 7-phosphate synthetase | D-Erythrose 4-phosphate + H2O + Phosphoenolpyruvate → 2-Dehydro-3-deoxy-D-arabino-heptonate 7-phosphate + Phosphate | cytosol | 2.5.1.54 | WP_016524871.1 or WP_016525861.1 | -
DHQS: 3-dehydroquinate synthase | 2-Dehydro-3-deoxy-D-arabino-heptonate 7-phosphate → 3-Dehydroquinate + Phosphate | cytosol | 4.2.3.4 | WP_016525673.1 | -
DHQTi: 3-dehydroquinate dehydratase, irreversible | 3-Dehydroquinate → 3-Dehydroshikimate + H2O | cytosol | 4.2.1.10 | - | -
SHK3Dr: Shikimate dehydrogenase | 3-Dehydroshikimate + H+ + NADPH ⇌ NADP+ + Shikimate | cytosol | 1.1.1.282 | WP_016524536.1 | -
SHKK: Shikimate kinase | ATP + Shikimate → ADP + H+ + Shikimate 5-phosphate | cytosol | 2.7.1.71 | WP_016526569.1 | -
PSCVT: 3-phosphoshikimate 1-carboxyvinyltransferase | Phosphoenolpyruvate + Shikimate 5-phosphate ⇌ 5-O-(1-Carboxyvinyl)-3-phosphoshikimate + Phosphate | cytosol | 2.5.1.19 | WP_016526359.1 | -
CHORS: Chorismate synthase | 5-O-(1-Carboxyvinyl)-3-phosphoshikimate → Chorismate + Phosphate | cytosol | 4.2.3.5 | WP_016525435.1 | -
CHORM: Chorismate mutase | Chorismate → Prephenate | cytosol | 5.4.99.5 | WP_016524871.1 or WP_016525355.1 | -
PPND: Prephenate dehydrogenase | NAD+ + Prephenate → 3-(4-Hydroxyphenyl)pyruvate + CO2 + NADH | cytosol | 1.3.1.12 | WP_016524870.1 | -
TYRTA: Tyrosine transaminase | 2-Oxoglutarate + L-Tyrosine ⇌ 3-(4-Hydroxyphenyl)pyruvate + L-Glutamate | cytosol | 2.6.1.1, 2.6.1.5, 2.6.1.57 | WP_016524605.1 or WP_016525311.1 or WP_016526016.1 | -
PHETA1: Phenylalanine transaminase | 2-Oxoglutarate + L-Phenylalanine ⇌ L-Glutamate + Phenylpyruvate | cytosol | 2.6.1.9 | WP_016524605.1 or WP_016525311.1 or WP_016526016.1 | -
IOR2b: Indolepyruvate ferredoxin oxidoreductase (phenylpyvurate) | CoA + Phenylpyruvate + Ferredoxin (oxidized form 4:2) ⇌ CO2 + H+ + Phenylacetyl-CoA + Ferredoxin (reduced form 4:2) | cytosol | - | - | -
IORb: Indolepyruvate ferredoxin oxidoreductase | CoA + Indolepyruvate + Ferredoxin (oxidized form 4:2) ⇌ CO2 + H+ + Ferredoxin (reduced form 4:2) + S-2-(indol-3-yl)acetyl-CoA | cytosol | - | - | -
TRPAS2: Tryptophanase (L-tryptophan) | H2O + L-Tryptophan ⇌ Indole + Ammonium + Pyruvate | cytosol | 4.1.99.1 | - | -
TRPS2: Tryptophan synthase (indole) | Indole + L-Serine → H2O + L-Tryptophan | cytosol | 4.2.1.20 | WP_016526047.1 | -